A KEGG organism pathway
Organism: Pseudohongiella spirulinae (Prokaryotes > Bacteria > other Gammaproteobacteria > Pseudohongiella)
Projected from a reference pathway through KEGG orthologs, so not all of it need apply to this organism.

## Reaction sequence 1 (genes listed for only part of it)
(1) L-Methionine => S-Adenosyl-L-methionine. Orthophosphate + Diphosphate + S-Adenosyl-L-methionine <=> ATP + L-Methionine + H2O (R00177, EC 2.5.1.6). Catalysed by S-adenosylmethionine synthetase: PS2015_88.
(2) S-Adenosyl-L-methionine => S-Adenosylmethioninamine. S-Adenosyl-L-methionine + H+ <=> S-Adenosylmethioninamine + CO2 (R00178, EC 4.1.1.50). Catalysed by S-adenosylmethionine decarboxylase: PS2015_813.
(3) S-Adenosylmethioninamine => 5'-Methylthioadenosine. S-Adenosylmethioninamine + Putrescine <=> 5'-Methylthioadenosine + Spermidine (R01920, EC 2.5.1.16). Catalysed by spermidine synthase: PS2015_801, PS2015_812.
(4) 5'-Methylthioadenosine => 5-Methylthio-D-ribose. Reaction R01401. No gene is listed for this step.
(5) 5-Methylthio-D-ribose => S-Methyl-5-thio-D-ribose 1-phosphate. Reaction R04143. No gene is listed for this step.
- Alternative to steps 4-5: 5'-Methylthioadenosine => S-Methyl-5-thio-D-ribose 1-phosphate. 5'-Methylthioadenosine + Orthophosphate <=> Adenine + S-Methyl-5-thio-D-ribose 1-phosphate (R01402, EC 2.4.2.28). Catalysed by purine-nucleoside/S-methyl-5'-thioadenosine phosphorylase / adenosine deaminase: PS2015_2132.
(6) S-Methyl-5-thio-D-ribose 1-phosphate <=> S-Methyl-5-thio-D-ribulose 1-phosphate (R04420, EC 5.3.1.23). Catalysed by methylthioribose-1-phosphate isomerase: PS2015_779.
(7) S-Methyl-5-thio-D-ribulose 1-phosphate => 2,3-Diketo-5-methylthiopentyl-1-phosphate. S-Methyl-5-thio-D-ribulose 1-phosphate <=> 2,3-Diketo-5-methylthiopentyl-1-phosphate + H2O (R07392, EC 4.2.1.109). Catalysed by methylthioribulose-1-phosphate dehydratase: PS2015_1801.
(8) 2,3-Diketo-5-methylthiopentyl-1-phosphate => 2-Hydroxy-3-keto-5-methylthiopentenyl-1-phosphate. Reaction R07393. No gene is listed for this step.
(9) 2-Hydroxy-3-keto-5-methylthiopentenyl-1-phosphate => 1,2-Dihydroxy-5-(methylthio)pent-1-en-3-one. Reaction R07394. No gene is listed for this step.
- Alternative to steps 8-9: 2,3-Diketo-5-methylthiopentyl-1-phosphate => 1,2-Dihydroxy-5-(methylthio)pent-1-en-3-one. 2,3-Diketo-5-methylthiopentyl-1-phosphate + H2O <=> 1,2-Dihydroxy-5-(methylthio)pent-1-en-3-one + Orthophosphate (R07395, EC 3.1.3.77). Catalysed by enolase-phosphatase E1: PS2015_1799.
(10) 1,2-Dihydroxy-5-(methylthio)pent-1-en-3-one => 4-Methylthio-2-oxobutanoic acid. 1,2-Dihydroxy-5-(methylthio)pent-1-en-3-one + Oxygen <=> 4-Methylthio-2-oxobutanoic acid + Formate (R07364, EC 1.13.11.54). Catalysed by 1,2-dihydroxy-3-keto-5-methylthiopentene dioxygenase: PS2015_1800.
(11) 4-Methylthio-2-oxobutanoic acid => L-Methionine. Reaction R07396 or R12507. No gene is listed for this step.

## Reaction sequence 2 (genes listed for only part of it)
(1) L-Aspartate => 4-Phospho-L-aspartate. ATP + L-Aspartate <=> ADP + 4-Phospho-L-aspartate (R00480, EC 2.7.2.4). Catalysed by aspartate kinase: PS2015_1254, PS2015_2166.
(2) 4-Phospho-L-aspartate => L-Aspartate 4-semialdehyde. L-Aspartate 4-semialdehyde + Orthophosphate + NADP+ <=> 4-Phospho-L-aspartate + NADPH + H+ (R02291, EC 1.2.1.11). Catalysed by aspartate-semialdehyde dehydrogenase: PS2015_1854.
(3) L-Aspartate 4-semialdehyde <=> L-Homoserine. L-Homoserine + NAD+ <=> L-Aspartate 4-semialdehyde + NADH + H+ (R01773, EC 1.1.1.3). Catalysed by homoserine dehydrogenase: PS2015_1248. Alternatively: L-Homoserine + NADP+ <=> L-Aspartate 4-semialdehyde + NADPH + H+ (R01775, EC 1.1.1.3). Catalysed by homoserine dehydrogenase: PS2015_1248.
(4) L-Homoserine <=> O-Succinyl-L-homoserine. Succinyl-CoA + L-Homoserine <=> CoA + O-Succinyl-L-homoserine (R01777, EC 2.3.1.46). Catalysed by homoserine O-acetyltransferase/O-succinyltransferase: PS2015_156, PS2015_2205.
(5) O-Succinyl-L-homoserine => L-Cystathionine. Reaction R03260. No gene is listed for this step.
(6) From the product of step 3: L-Homoserine => O-Phospho-L-homoserine. Reaction R01771. No gene is listed for this step.
(7) O-Phospho-L-homoserine => L-Cystathionine. Reaction R13363. No gene is listed for this step.
(8) L-Cystathionine => L-Homocysteine. Reaction R01286. No gene is listed for this step.
(9) L-Homocysteine => L-Methionine. 5-Methyltetrahydrofolate + L-Homocysteine <=> Tetrahydrofolate + L-Methionine (R00946, EC 2.1.1.13). Catalysed by 5-methyltetrahydrofolate--homocysteine methyltransferase: PS2015_1461.

## Reaction sequence 3 (genes listed for only part of it)
(1) L-Methionine => S-Adenosyl-L-methionine. Reaction R00177 (PS2015_88), as in step 1 of reaction sequence 1.
(2) S-Adenosyl-L-methionine => S-Adenosyl-L-homocysteine. S-Adenosyl-L-methionine + DNA cytosine <=> S-Adenosyl-L-homocysteine + 5-Methylcytosine in DNA (R04858, EC 2.1.1.37). Catalysed by DNA (cytosine-5)-methyltransferase 1: PS2015_2988, PS2015_450.
(3) S-Adenosyl-L-homocysteine => L-Homocysteine. S-Adenosyl-L-homocysteine + H2O <=> Adenosine + L-Homocysteine (R00192, EC 3.13.2.1). Catalysed by adenosylhomocysteinase: PS2015_87.
(4) L-Serine + L-Homocysteine => L-Cystathionine. Reaction R01290. No gene is listed for this step.

## Further reactions
- L-Serine <=> O-Acetyl-L-serine. L-Serine + Acetyl-CoA <=> O-Acetyl-L-serine + CoA (R00586, EC 2.3.1.30). Catalysed by serine O-acetyltransferase: PS2015_2117.
- Methanethiol => L-Methionine. O-Acetyl-L-homoserine + Methanethiol <=> L-Methionine + Acetate (R00651, EC 2.5.1.49). Catalysed by O-acetylhomoserine (thiol)-lyase: PS2015_2350, PS2015_351.
- 5'-Methylthioadenosine => 5'-S-Methyl-5'-thioinosine. 5'-Methylthioadenosine + H2O <=> 5'-S-Methyl-5'-thioinosine + Ammonia (R09660, EC 3.5.4.31). Catalysed by 5-methylthioadenosine/S-adenosylhomocysteine deaminase: PS2015_1637.
- 5'-S-Methyl-5'-thioinosine => S-Methyl-5-thio-D-ribose 1-phosphate. 5'-S-Methyl-5'-thioinosine + Orthophosphate <=> Hypoxanthine + S-Methyl-5-thio-D-ribose 1-phosphate (R09668, EC 2.4.2.44). Catalysed by 5'-methylthioinosine phosphorylase: PS2015_1876.
- 1,2-Dihydroxy-5-(methylthio)pent-1-en-3-one => 3-(Methylthio)propanoate. 1,2-Dihydroxy-5-(methylthio)pent-1-en-3-one + Oxygen <=> 3-(Methylthio)propanoate + Formate + CO (R07363, EC 1.13.11.53). Catalysed by 1,2-dihydroxy-3-keto-5-methylthiopentene dioxygenase: PS2015_1800.
- S-Inosyl-L-homocysteine => S-Adenosyl-L-homocysteine. S-Adenosyl-L-homocysteine + H2O <=> S-Inosyl-L-homocysteine + Ammonia (R00193, EC 3.5.4.28). Catalysed by 5-methylthioadenosine/S-adenosylhomocysteine deaminase: PS2015_1637.
- L-Homoserine => O-Acetyl-L-homoserine. Acetyl-CoA + L-Homoserine <=> CoA + O-Acetyl-L-homoserine (R01776, EC 2.3.1.31). Catalysed by homoserine O-acetyltransferase/O-succinyltransferase: PS2015_156, PS2015_2205.
- O-Acetyl-L-homoserine => L-Homocysteine. O-Acetyl-L-homoserine + Hydrogen sulfide <=> L-Homocysteine + Acetate (R01287, EC 2.5.1.49). Catalysed by O-acetylhomoserine (thiol)-lyase: PS2015_2350, PS2015_351.
- O-Acetyl-L-homoserine => L-Homocysteine. O-Acetyl-L-homoserine + Thiosulfate + Thioredoxin + H+ <=> L-Homocysteine + Sulfite + Thioredoxin disulfide + Acetate (R02026). Catalysed by O-acetylhomoserine (thiol)-lyase: PS2015_2350, PS2015_351.
- 2-Oxobutanoate <=> (S)-2-Aminobutanoate. (S)-2-Aminobutanoate + 2-Oxoglutarate <=> 2-Oxobutanoate + L-Glutamate (R10991, EC 2.6.1.42). Catalysed by branched-chain amino acid aminotransferase: PS2015_1833.
- (S)-2-Aminobutanoate => gamma-L-Glutamyl-L-2-aminobutyrate. ATP + L-Glutamate + (S)-2-Aminobutanoate <=> ADP + Orthophosphate + gamma-L-Glutamyl-L-2-aminobutyrate (R10993, EC 6.3.2.2). Catalysed by glutamate---cysteine ligase: PS2015_440.
- gamma-L-Glutamyl-L-2-aminobutyrate => Ophthalmate. ATP + gamma-L-Glutamyl-L-2-aminobutyrate + Glycine <=> ADP + Orthophosphate + Ophthalmate (R10994, EC 6.3.2.3). Catalysed by glutathione synthase: PS2015_413.
- 3-Sulfino-L-alanine => 3-Sulfinylpyruvate. 3-Sulfino-L-alanine + 2-Oxoglutarate <=> 3-Sulfinylpyruvate + L-Glutamate (R02619, EC 2.6.1.1). Catalysed by aspartate aminotransferase: PS2015_2076.
- Mercaptopyruvate => Pyruvate. Mercaptopyruvate + Thioredoxin <=> Hydrogen sulfide + Pyruvate + Thioredoxin disulfide (R03105, EC 2.8.1.2). Catalysed by thiosulfate/3-mercaptopyruvate sulfurtransferase: PS2015_1016, PS2015_1198, PS2015_955.
- L-Cysteine <=> Mercaptopyruvate. L-Cysteine + 2-Oxoglutarate <=> Mercaptopyruvate + Glutamate (R00896, EC 2.6.1.1). Catalysed by aspartate aminotransferase: PS2015_2076.
- L-Cysteate <=> 3-Sulfopyruvate. L-Cysteate + 2-Oxoglutarate <=> 3-Sulfopyruvate + L-Glutamate (R02433, EC 2.6.1.1). Catalysed by aspartate aminotransferase: PS2015_2076.
- L-Cysteine <=> D-Cysteine (R00903, EC 5.1.1.10). Catalysed by amino-acid racemase: PS2015_2894.
- L-Serine => Dehydroalanine. L-Serine <=> Dehydroalanine + H2O (R00590, EC 4.3.1.17). Catalysed by L-serine dehydratase: PS2015_1714.
- O-Phospho-L-serine <=> 3-Phosphonooxypyruvate. O-Phospho-L-serine + 2-Oxoglutarate <=> 3-Phosphonooxypyruvate + L-Glutamate (R04173, EC 2.6.1.52). Catalysed by phosphoserine aminotransferase: PS2015_2183.
- 3-Phosphonooxypyruvate <=> 3-Phospho-D-glycerate. 3-Phospho-D-glycerate + NAD+ <=> 3-Phosphonooxypyruvate + NADH + H+ (R01513, EC 1.1.1.95). Catalysed by D-3-phosphoglycerate dehydrogenase / 2-oxoglutarate reductase: PS2015_2182, PS2015_95.
- O-Acetyl-L-serine => S-Sulfo-L-cysteine. O-Acetyl-L-serine + Thiosulfate <=> S-Sulfo-L-cysteine + Acetate (R03132, EC 2.5.1.144). Catalysed by S-sulfo-L-cysteine synthase (O-acetyl-L-serine-dependent): PS2015_1592.
- (2R)-3-Sulfolactate <=> 3-Sulfopyruvate. (2R)-3-Sulfolactate + NAD+ <=> 3-Sulfopyruvate + NADH + H+ (R07136, EC 1.1.1.37). Catalysed by malate dehydrogenase: PS2015_1201.

## Compounds on the reference map, across all species
S-Adenosyl-L-methionine; S-Adenosyl-L-homocysteine; Pyruvate; L-Alanine; L-Aspartate; Glutathione; Sulfate; L-Serine; L-Methionine; Sulfite; L-Cysteine; 2-Oxobutanoate; L-Homocysteine; 5'-Methylthioadenosine; 3-Phospho-D-glycerate; L-Homoserine; Hydrogen sulfide; Methanethiol; L-Aspartate 4-semialdehyde; L-Cystine; L-Cysteate; 3-Sulfino-L-alanine; D-Cysteine; Mercaptopyruvate; O-Acetyl-L-serine; O-Phospho-L-serine; O-Acetyl-L-homoserine; O-Succinyl-L-homoserine; S-Adenosylmethioninamine; 4-Methylthio-2-oxobutanoic acid; 1-Aminocyclopropane-1-carboxylate; L-Homocystine; Thiocysteine; Dehydroalanine; L-Cystathionine; (S)-2-Aminobutanoate; L-Methionine S-oxide; 4-Phospho-L-aspartate; 5-Methylthio-D-ribose; N-Formylmethionine; 3-Phosphonooxypyruvate; S-Inosyl-L-homocysteine; S-Ribosyl-L-homocysteine; S-Methyl-5-thio-D-ribose 1-phosphate; S-Methyl-5-thio-D-ribulose 1-phosphate; Nicotianamine; Aminoacyl-L-methionine; S-Glutathionyl-L-cysteine; 3-Sulfinylpyruvate; 3-Sulfopyruvate; 3-Mercaptolactate; S-Sulfo-L-cysteine; Ethylene; 3-(Methylthio)propanoate; Sulfur dioxide; 1-Deoxy-D-xylulose 5-phosphate; HSO3-; (S)-3-Sulfolactate; (2R)-3-Sulfolactate; 1,2-Dihydroxy-5-(methylthio)pent-1-en-3-one; 2,3-Diketo-5-methylthiopentyl-1-phosphate; 2-Hydroxy-3-keto-5-methylthiopentenyl-1-phosphate; N-Acyl-L-homoserine lactone; 5'-S-Methyl-5'-thioinosine; gamma-L-Glutamyl-L-2-aminobutyrate; Ophthalmate; S-Methyl-1-thio-D-xylulose 5-phosphate

This pathway is Cysteine and methionine metabolism - Pseudohongiella spirulinae.
KEGG pathway pspi00270
Class: Metabolism > Amino acid metabolism

Cysteine and methionine are sulfur-containing amino acids. Cysteine is synthesized from serine through different pathways in different organism groups. In bacteria and plants, cysteine is converted from serine (via acetylserine) by transfer of hydrogen sulfide. In animals, methionine-derived homocysteine is used as sulfur source and its condensation product with serine (cystathionine) is converted to cysteine. Cysteine is metabolized to pyruvate in multiple routes. Methionine is an essential amino acid, which animals cannot synthesize. In bacteria and plants, methionine is synthesized from aspartate. S-Adenosylmethionine (SAM), synthesized from methionine and ATP, is a methyl group donor in many important transfer reactions including DNA methylation for regulation of gene expression. SAM may also be used to regenerate methionine in the methionine salvage pathway.

## Related pathways
- Glycolysis / Gluconeogenesis; Alanine, aspartate and glutamate metabolism; Glycine, serine and threonine metabolism; Valine, leucine and isoleucine biosynthesis; Taurine and hypotaurine metabolism; Glutathione metabolism; Pyruvate metabolism; Propanoate metabolism; Pantothenate and CoA biosynthesis; Terpenoid backbone biosynthesis; Sulfur metabolism
